Organism: Mus musculus (translated from human by orthology)

Regulation collected from pathway and interaction resources:
Fgfr2 acts on [this gene product] [CellCall, CellPhoneDB, DIP, HINT, HPRD, Lit-BM-17, PhosphoPoint, Wang; PMID 10339576, 10950949, 11121055, 8663044, 11714710, 7499435, 9582367, 7687739, 1309608]
Fgfr3 acts on [this gene product] [CellCall, DIP, HPRD, PhosphoPoint, Wang; PMID 9045692, 8663044]
Fgfr1 (Fibroblast growth factor receptor 1) acts on [this gene product] [CellCall, HPRD, PhosphoPoint, Wang; PMID 8663044]
Fgfr4 acts on [this gene product] [CellCall, HPRD, PhosphoPoint, Wang; PMID 7680645]
Signalling regulators without a cited paper, each inhibits [this gene product]: Cttn, Hgs, Mapk1, Mapk3, Pak4, Src, Srebf1 [Wang]
Signalling regulators without a cited paper, each activates [this gene product]: Il1b [Wang]
Ar (Androgen receptor) induces transcription of [this gene product] [ExTRI, HTRIdb; PMID 7522959, 8580999, 20610535]
Irx1 (Iroquois-class homeodomain protein IRX-1) represses transcription of [this gene product] [GOA, SIGNOR; PMID 20440264]
Jun (Transcription factor Jun) induces transcription of [this gene product] [GEREDB, TRRUST, DoRothEA confidence D; PMID 15840658]
Nfkb1 (Nuclear factor NF-kappa-B p105 subunit) induces transcription of [this gene product] [ARACNe-GTEx, TRRUST, DoRothEA confidence D; PMID 9869450]
Rela (Transcription factor p65) induces transcription of [this gene product] [TRRUST, DoRothEA confidence D; PMID 9869450]
Binding partners, no direction known: Col1a1 [HPRD, SPIKE; PMID 11973338, 16189514]; Col2a1 [HPRD, SPIKE; PMID 11973338, 16189514]; Col3a1 [HPRD, SPIKE; PMID 11973338, 16189514]; Dusp3 [HPRD, SPIKE; PMID 1281549, 16189514]; Hspg2 [HPRD, Lit-BM-17, MPPI, SPIKE; PMID 10702276, 16713569]

Target: Fgf7
Identifier: P36363
Protein name: Fibroblast growth factor 7